Sulfur metabolism in unclassified Oscillospiraceae (metagenomic species pangenome msp_0612)
Subsystem of Gut microbiome atlas model msp_0612, a genome-scale metabolic model of unclassified Oscillospiraceae (metagenomic species pangenome msp_0612). It holds 3 reactions.
The model file names no subsystems; reactions are grouped by the subsystem or pathway that their identifiers have in BiGG, VMH, KEGG or MetaCyc, so a group may be only a fragment of its pathway.

1. 3'-Phospho-5'-adenylyl sulfate 3'(2')-phosphohydrolase, EC 3.1.3.7
   H2O + 3-phosphoadenylylsulfate → Phosphate + H+ + APS  (cytosol)

2. Sulfur:oxygen oxidoreductase, EC 1.13.11.18
   H2O + O2 + S → H+ + Sulfite  (cytosol)

3. Sulfite:oxygen oxidoreductase, EC 1.8.3.1
   H2O + O2 + Sulfite → H2O2 + Sulfate + H+  (cytosol)